A KEGG organism pathway
Organism: Legionella israelensis (Prokaryotes > Bacteria > other Gammaproteobacteria > Legionella)
Genes are placed on KEGG's reference pathway by orthology. The organism may not use every step.

## Reactions
Homogentisate => 4-Maleylacetoacetate. Homogentisate + Oxygen <=> 4-Maleylacetoacetate (R02519, EC 1.13.11.5). Catalysed by homogentisate 1,2-dioxygenase: E4T55_01595.
4-Fumarylacetoacetate => Fumarate + Acetoacetate. Acetoacetate + Fumarate <=> 4-Fumarylacetoacetate + H2O (R01364, EC 3.7.1.2). Catalysed by fumarylacetoacetate (FAA) hydrolase: E4T55_09265.
Acrylamide => Acrylic acid. Acrylic acid + Ammonia <=> Acrylamide + H2O (R05551, EC 3.5.1.4). Catalysed by amidase: E4T55_02220, E4T55_06310.
2-Phenylacetamide => Phenylacetic acid. 2-Phenylacetamide + H2O <=> Phenylacetic acid + Ammonia (R02540, EC 3.5.1.4). Catalysed by amidase: E4T55_02220, E4T55_06310.

The pathway described above: Styrene degradation - Legionella israelensis
KEGG pathway lib00643
Class: Metabolism > Xenobiotics biodegradation and metabolism
